EMBL GEMs Amycolatopsis australiensis DSM 44671: Amino acids and related molecules
Organism: Amycolatopsis australiensis DSM 44671
9 reactions and 8 genes.
The model file names no subsystems; reactions are grouped by the subsystem or pathway that their identifiers have in BiGG, VMH, KEGG or MetaCyc, so a group may be only a fragment of its pathway.

reaction | equation | compartment | EC | gene rule | PMID
Arginase | L-Arginine + H2O -> Urea + L Ornithine | cytosol | 3.5.3.1 | WP_072475736.1 | -
Ornithine transaminase | 2-Oxoglutarate + L Ornithine -> L-Glutamate + L-Glutamate 5-semialdehyde | cytosol | 2.6.1.13 | WP_072480349.1 | -
D alanyl aminopeptidase | D-Alanyl-D-alanine + H2O -> 2 D-Alanine | extracellular space | 3.4.13.22 | WP_072478941.1 | -
Dihydroxy acid dehydratase  2 3 dihydroxy 3 methylpentanoate | (R)-2,3-Dihydroxy-3-methylpentanoate -> H2O + R 2 Oxo 3 methylpentanoate | cytosol | - | WP_072477120.1 | -
Isoleucine dehydrogenase | H2O + L-Isoleucine + NAD+ <-> H+ + NADH + Ammonium + R 2 Oxo 3 methylpentanoate | cytosol | 1.4.1.20, 1.4.1.9 | WP_072477150.1 | -
Gamma glutamyltransferase | Reduced glutathione + H2O <-> Cys-Gly + L-Glutamate | extracellular space | 3.4.19, 3.4.19.13 | WP_072477927.1 | -
Imidazolonepropionase | H2O + 4-Imidazolone-5-propanoate -> N-Formimidoyl-L-glutamate | cytosol | 3.5.2, 3.5.2.7 | WP_072481540.1 | -
Formimidoylglutamase | H2O + N-Formimidoyl-L-glutamate -> L-Glutamate + Formamide | cytosol | 3.5.3.8 | - | -
Tryptophanase  L cysteine | L-Cysteine + H2O -> H+ + Hydrogen sulfide + Ammonium + Pyruvate | cytosol | 4.4.1.1, 4.4.1.28, 4.4.1.8 | WP_072476712.1 | -